5-phospho-alpha-D-ribose 1-diphosphate biosynthesis in Limnohabitans planktonicus II-D5

Class: Metabolic intermediate biosynthesis. Proteins placed by automatic annotation (unreviewed entries).

Sub-pathway: 5-phospho-alpha-D-ribose 1-diphosphate from D-ribose 5-phosphate (route I)
Step 1 of 1: ribose-phosphate diphosphokinase (EC 2.7.6.1). Genes: prs (H663_012310, A0A2T7UCQ3)
  D-ribose 5-phosphate + ATP = 5-phospho-alpha-D-ribose 1-diphosphate + AMP + H(+) [RHEA:15609]
